# Biotin metabolism - Gluconacetobacter diazotrophicus PA1 5 (Brazil)
KEGG pathway gdi00780
Organism: Gluconacetobacter diazotrophicus PA1 5 (Brazil) (Prokaryotes > Bacteria > Alphaproteobacteria > Gluconacetobacter)
Genes are placed on KEGG's reference pathway by orthology. The organism may not use every step.
Class: Metabolism > Metabolism of cofactors and vitamins

## Pimeloyl-ACP biosynthesis, BioC-BioH pathway, malonyl-ACP => pimeloyl-ACP (module M00572, complete in this genome)
1) Malonyl-[acyl-carrier protein] => Malonyl-[acp] methyl ester. S-Adenosyl-L-methionine + Malonyl-[acyl-carrier protein] <=> S-Adenosyl-L-homocysteine + Malonyl-[acp] methyl ester (R09543, EC 2.1.1.197). Catalysed by malonyl-CoA O-methyltransferase: GDI1922.
2) Malonyl-[acp] methyl ester => 3-Ketoglutaryl-[acp] methyl ester. Malonyl-[acp] methyl ester + Malonyl-[acyl-carrier protein] <=> 3-Ketoglutaryl-[acp] methyl ester + CO2 + Acyl-carrier protein (R10115, EC 2.3.1.179). Catalysed by 3-oxoacyl-[acyl-carrier-protein] synthase II: GDI1110, fabF (GDI2941).
3) 3-Ketoglutaryl-[acp] methyl ester => 3-Hydroxyglutaryl-[acp] methyl ester. 3-Ketoglutaryl-[acp] methyl ester + NADPH + H+ <=> 3-Hydroxyglutaryl-[acp] methyl ester + NADP+ (R10116, EC 1.1.1.100). Catalysed by 3-oxoacyl-[acyl-carrier protein] reductase: GDI0231, GDI0899, GDI1733, GDI2672, GDI2730, fabG (GDI2943), fabG (GDI3003).
4) 3-Hydroxyglutaryl-[acp] methyl ester => Enoylglutaryl-[acp] methyl ester. 3-Hydroxyglutaryl-[acp] methyl ester <=> Enoylglutaryl-[acp] methyl ester + H2O (R10117, EC 4.2.1.59). Catalysed by 3-hydroxyacyl-[acyl-carrier-protein] dehydratase: fabZ (GDI2142), fabZ (GDI3006).
5) Enoylglutaryl-[acp] methyl ester => Glutaryl-[acp] methyl ester. Enoylglutaryl-[acp] methyl ester + NADPH + H+ <=> Glutaryl-[acp] methyl ester + NADP+ (R10118, EC 1.3.1.10). Catalysed by enoyl-[acyl-carrier protein] reductase I: fabI (GDI3231).
6) Glutaryl-[acp] methyl ester => 3-Ketopimeloyl-[acp] methyl ester. Glutaryl-[acp] methyl ester + Malonyl-[acyl-carrier protein] <=> 3-Ketopimeloyl-[acp] methyl ester + CO2 + Acyl-carrier protein (R10119, EC 2.3.1.179). Catalysed by 3-oxoacyl-[acyl-carrier-protein] synthase II: GDI1110, fabF.
7) 3-Ketopimeloyl-[acp] methyl ester => 3-Hydroxypimeloyl-[acp] methyl ester. 3-Ketopimeloyl-[acp] methyl ester + NADPH + H+ <=> 3-Hydroxypimeloyl-[acp] methyl ester + NADP+ (R10120, EC 1.1.1.100). Catalysed by 3-oxoacyl-[acyl-carrier protein] reductase: GDI0231, GDI0899, GDI1733, GDI2672, GDI2730, fabG.
8) 3-Hydroxypimeloyl-[acp] methyl ester => Enoylpimeloyl-[acp] methyl ester. 3-Hydroxypimeloyl-[acp] methyl ester <=> Enoylpimeloyl-[acp] methyl ester + H2O (R10121, EC 4.2.1.59). Catalysed by 3-hydroxyacyl-[acyl-carrier-protein] dehydratase: fabZ.
9) Enoylpimeloyl-[acp] methyl ester => Pimeloyl-[acyl-carrier protein] methyl ester. Enoylpimeloyl-[acp] methyl ester + NADPH + H+ <=> Pimeloyl-[acyl-carrier protein] methyl ester + NADP+ (R10122, EC 1.3.1.10). Catalysed by enoyl-[acyl-carrier protein] reductase I: fabI.
10) Pimeloyl-[acyl-carrier protein] methyl ester => Pimeloyl-[acyl-carrier protein]. Pimeloyl-[acyl-carrier protein] methyl ester + H2O <=> Pimeloyl-[acyl-carrier protein] + Methanol (R09725, EC 3.1.1.85). Catalysed by pimeloyl-[acyl-carrier protein] methyl ester esterase: GDI1921.

## Biotin biosynthesis, pimeloyl-ACP/CoA => biotin (module M00123, complete in this genome)
1) Pimeloyl-[acyl-carrier protein] => 8-Amino-7-oxononanoate. Pimeloyl-[acyl-carrier protein] + L-Alanine <=> 8-Amino-7-oxononanoate + Acyl-carrier protein + CO2 (R10124, EC 2.3.1.47). Catalysed by 8-amino-7-oxononanoate synthase: bioF (GDI1920).
2) New starting compound: Pimeloyl-CoA => 8-Amino-7-oxononanoate. Pimeloyl-CoA + L-Alanine <=> 8-Amino-7-oxononanoate + CoA + CO2 (R03210, EC 2.3.1.47). Catalysed by 8-amino-7-oxononanoate synthase: bioF.
3) 8-Amino-7-oxononanoate => 7,8-Diaminononanoate. S-Adenosyl-L-methionine + 8-Amino-7-oxononanoate <=> S-Adenosyl-4-methylthio-2-oxobutanoate + 7,8-Diaminononanoate (R03231, EC 2.6.1.62). Catalysed by adenosylmethionine---8-amino-7-oxononanoate aminotransferase: bioA (GDI1919).
4) 7,8-Diaminononanoate => Dethiobiotin. ATP + 7,8-Diaminononanoate + CO2 <=> ADP + Orthophosphate + Dethiobiotin (R03182, EC 6.3.3.3). Catalysed by dethiobiotin synthetase: GDI1922.
5) Dethiobiotin => Biotin. Dethiobiotin + Sulfur donor + 2 S-Adenosyl-L-methionine + 2 e- + 2 H+ <=> Biotin + 2 L-Methionine + 2 5'-Deoxyadenosine (R01078, EC 2.8.1.6). Catalysed by biotin synthase: bioB (GDI2953).

## Further reactions
* 8-Amino-7-(carboxyamino)nonanoate => Dethiobiotin. 8-Amino-7-(carboxyamino)nonanoate + ATP <=> Dethiobiotin + ADP + Orthophosphate (R12934, EC 6.3.3.3). Catalysed by dethiobiotin synthetase: GDI1922.
* Biotin => Biotinyl-5'-AMP. ATP + Biotin <=> Diphosphate + Biotinyl-5'-AMP (R01074, EC 6.3.4.15). Catalysed by BirA family transcriptional regulator, biotin operon repressor / biotin---[acetyl-CoA-carboxylase] ligase: birA (GDI3027).
* Biotinyl-5'-AMP => Holo-[carboxylase]. Biotinyl-5'-AMP + Apo-[carboxylase] <=> AMP + Holo-[carboxylase] (R05145, EC 6.3.4.15). Catalysed by BirA family transcriptional regulator, biotin operon repressor / biotin---[acetyl-CoA-carboxylase] ligase: birA.

## Other genes on the map
* kbl (GDI2928): 2-amino-3-ketobutyrate coenzyme A ligase [K00654; EC 2.3.1.50]

## Modules complete in this genome
* Biotin biosynthesis, pimeloyl-ACP/CoA => biotin (M00123)
* Pimeloyl-ACP biosynthesis, BioC-BioH pathway, malonyl-ACP => pimeloyl-ACP (M00572)
